N(7)-methylguanine-tRNA biosynthesis in Sphingomonas alpina

Class: tRNA modification. Proteins placed by automatic annotation (unreviewed entries).

Member: tRNA (guanine(46)-N(7))-methyltransferase (EC 2.1.1.33). Genes: trmB (H3Z74_13330, A0A7H0LDN6)
  guanosine(46) in tRNA + S-adenosyl-L-methionine = N(7)-methylguanosine(46) in tRNA + S-adenosyl-L-homocysteine [RHEA:42708]
